Pathway: Exopolysaccharide biosynthesis - Corynebacterium flavescens
KEGG pathway cfc00543
Organism: Corynebacterium flavescens (Prokaryotes > Bacteria > Actinomycetota > Corynebacterium)
Projected from a reference pathway through KEGG orthologs, so not all of it need apply to this organism.
Class: Metabolism > Glycan biosynthesis and metabolism

Extracellular polysaccharides or exopolysaccharides (EPS) are diverse macromolecules synthesized by microorganisms and secreted into the surrounding environment. Major parts of biofilms for bacterial communities are formed by exopolysaccharides, such as colonic acid, alginate, Psl polysaccharide, poly-N-acetyl-glucosamine and vibrio polysaccharide. Other examples of EPSs include amylovoran and stewartan in plant-pathogenic bacteria, as well as industrially used xanthan.

[Genes]
CFLV_05115: UDP-phosphate alpha-N-acetylglucosaminyl 1-phosphate transferase [K02851; EC 2.7.8.33, 2.7.8.35]
CFLV_10525: serine acetyltransferase [K00640; EC 2.3.1.30]
